KN538819.1_FG031 targets
Oryza longistaminata, PlantRegMap

Method: promoter scan with the factor's binding motif, no further support

Genes with the motif in their promoter (127):
AMDW01032410.1_FG001, AMDW01033056.1_FG001, AMDW01039339.1_FG001, AMDW01040048.1_FG001, AMDW01040330.1_FG001, AMDW01084761.1_FG001, KN538682.1_FG003, KN538682.1_FG066, KN538682.1_FG274, KN538684.1_FG199, KN538685.1_FG009, KN538686.1_FG134, KN538691.1_FG044, KN538691.1_FG105, KN538697.1_FG074, KN538709.1_FG013, KN538709.1_FG108, KN538713.1_FG052, KN538737.1_FG015, KN538762.1_FG041, KN538765.1_FG053, KN538770.1_FG013, KN538794.1_FG013, KN538795.1_FG049, KN538813.1_FG010,
KN538816.1_FG009, KN538828.1_FG031, KN538831.1_FG010, KN538863.1_FG028, KN538869.1_FG006, KN538886.1_FG013, KN538898.1_FG003, KN538909.1_FG017, KN538910.1_FG015, KN538943.1_FG005, KN538949.1_FG005, KN538949.1_FG009, KN538957.1_FG007, KN538975.1_FG007, KN538977.1_FG001, KN538987.1_FG011, KN539019.1_FG016, KN539021.1_FG009, KN539031.1_FG018, KN539047.1_FG002, KN539097.1_FG005, KN539101.1_FG008, KN539105.1_FG007, KN539157.1_FG001, KN539157.1_FG012,
KN539171.1_FG007, KN539175.1_FG016, KN539182.1_FG002, KN539186.1_FG018, KN539188.1_FG011, KN539195.1_FG015, KN539203.1_FG002, KN539205.1_FG006, KN539211.1_FG003, KN539235.1_FG004, KN539244.1_FG003, KN539263.1_FG007, KN539274.1_FG016, KN539283.1_FG002, KN539287.1_FG012, KN539351.1_FG003, KN539380.1_FG007, KN539415.1_FG002, KN539422.1_FG005, KN539428.1_FG004, KN539549.1_FG006, KN539554.1_FG001, KN539563.1_FG004, KN539563.1_FG009, KN539634.1_FG007,
KN539650.1_FG001, KN539650.1_FG004, KN539706.1_FG006, KN539730.1_FG008, KN539732.1_FG005, KN539768.1_FG005, KN539771.1_FG003, KN539778.1_FG009, KN539784.1_FG005, KN539824.1_FG004, KN539844.1_FG001, KN539848.1_FG007, KN539891.1_FG001, KN539896.1_FG004, KN539908.1_FG003, KN539928.1_FG007, KN539956.1_FG006, KN540012.1_FG005, KN540014.1_FG001, KN540030.1_FG001, KN540032.1_FG005, KN540115.1_FG002, KN540115.1_FG006, KN540123.1_FG006, KN540139.1_FG002,
KN540162.1_FG004, KN540225.1_FG001, KN540235.1_FG005, KN540288.1_FG006, KN540376.1_FG002, KN540379.1_FG002, KN540408.1_FG006, KN540708.1_FG001, KN540968.1_FG002, KN540982.1_FG001, KN541238.1_FG002, KN541451.1_FG002, KN541527.1_FG001, KN541538.1_FG001, KN541583.1_FG001, KN541612.1_FG003, KN541629.1_FG001, KN541629.1_FG004, KN541748.1_FG002, KN541872.1_FG002, KN541974.1_FG002, KN542037.1_FG001, KN542230.1_FG003, KN543756.1_FG001, KN544357.1_FG001,
KN544464.1_FG001, KN545439.1_FG001
